Regulon: Araha.8526s0006 targets
Species: Arabidopsis halleri
Database: PlantRegMap
Method: promoter scan with the factor's binding motif, no further support

Genes with the motif in their promoter (213):
Araha.0122s0003, Araha.0138s0004, Araha.0303s0018, Araha.0321s0004, Araha.0443s0010, Araha.0490s0005, Araha.0572s0005, Araha.0602s0007, Araha.0650s0023, Araha.0764s0005, Araha.10079s0010, Araha.10117s0002, Araha.10186s0004, Araha.10294s0001, Araha.10347s0004, Araha.10347s0005, Araha.10499s0004, Araha.10643s0013, Araha.10656s0011, Araha.10656s0016, Araha.1084s0046, Araha.11097s0004, Araha.1117s0002, Araha.1131s0002, Araha.11551s0015,
Araha.11551s0017, Araha.11557s0001, Araha.11735s0007, Araha.11756s0045, Araha.11756s0107, Araha.11756s0264, Araha.11756s0420, Araha.12291s0010, Araha.12369s0003, Araha.12369s0004, Araha.12375s0001, Araha.12397s0014, Araha.12520s0007, Araha.12520s0008, Araha.12732s0009, Araha.1277s0002, Araha.12786s0004, Araha.12871s0002, Araha.13178s0007, Araha.1373s0008, Araha.14034s0012, Araha.1403s0013, Araha.1421s0011, Araha.14794s0001, Araha.15204s0002,
Araha.15353s0003, Araha.1578s0022, Araha.15805s0004, Araha.16118s0003, Araha.16125s0001, Araha.16265s0003, Araha.16361s0004, Araha.1644s0003, Araha.16649s0002, Araha.16649s0003, Araha.16829s0003, Araha.16901s0006, Araha.17080s0003, Araha.17083s0002, Araha.17172s0003, Araha.17172s0004, Araha.17452s0005, Araha.17825s0001, Araha.1786s0012, Araha.17879s0003, Araha.17879s0004, Araha.18004s0006, Araha.18004s0007, Araha.18060s0001, Araha.18459s0013,
Araha.18696s0007, Araha.19027s0002, Araha.19205s0003, Araha.19583s0003, Araha.19964s0001, Araha.2031s0004, Araha.20565s0004, Araha.20719s0003, Araha.20723s0001, Araha.20936s0002, Araha.21010s0012, Araha.21076s0005, Araha.2133s0001, Araha.21886s0001, Araha.22283s0001, Araha.22287s0008, Araha.22779s0004, Araha.23747s0003, Araha.24172s0002, Araha.2459s0003, Araha.24677s0003, Araha.2471s0013, Araha.2479s0002, Araha.24814s0002, Araha.2490s0021,
Araha.2490s0025, Araha.2490s0031, Araha.25099s0009, Araha.2521s0002, Araha.25537s0001, Araha.2637s0023, Araha.26713s0006, Araha.27256s0001, Araha.27401s0001, Araha.28500s0003, Araha.28833s0005, Araha.28901s0002, Araha.29100s0003, Araha.29341s0001, Araha.29465s0003, Araha.29831s0002, Araha.30530s0001, Araha.31314s0001, Araha.3152s0009, Araha.31737s0005, Araha.3199s0024, Araha.3205s0017, Araha.32473s0002, Araha.3287s0010, Araha.33322s0005,
Araha.33550s0005, Araha.34230s0006, Araha.3455s0004, Araha.3495s0020, Araha.3499s0002, Araha.3515s0005, Araha.3538s0003, Araha.35397s0003, Araha.35441s0001, Araha.3596s0001, Araha.36619s0001, Araha.36951s0001, Araha.3761s0003, Araha.38221s0001, Araha.3869s0003, Araha.3948s0001, Araha.4027s0010, Araha.4056s0001, Araha.4092s0002, Araha.4092s0006, Araha.4197s0003, Araha.4200s0010, Araha.4353s0017, Araha.4385s0001, Araha.4408s0004,
Araha.4425s0011, Araha.44401s0001, Araha.4507s0004, Araha.4531s0011, Araha.4531s0015, Araha.46337s0001, Araha.4673s0009, Araha.4687s0007, Araha.46911s0001, Araha.4706s0001, Araha.4706s0013, Araha.4834s0005, Araha.48453s0001, Araha.4912s0002, Araha.51012s0002, Araha.5103s0003, Araha.5154s0004, Araha.5366s0011, Araha.54323s0001, Araha.5534s0009, Araha.5597s0002, Araha.5715s0019, Araha.57288s0003, Araha.57496s0006, Araha.57849s0001,
Araha.5785s0005, Araha.5856s0014, Araha.58853s0002, Araha.5946s0004, Araha.6019s0001, Araha.6040s0004, Araha.6161s0007, Araha.62284s0001, Araha.65587s0001, Araha.6616s0008, Araha.67361s0002, Araha.67361s0003, Araha.6839s0003, Araha.6872s0010, Araha.6928s0005, Araha.70250s0001, Araha.7050s0004, Araha.71984s0002, Araha.7206s0013, Araha.72358s0001, Araha.72494s0001, Araha.7299s0004, Araha.7365s0005, Araha.7389s0007, Araha.7612s0025,
Araha.7720s0002, Araha.7900s0019, Araha.7999s0002, Araha.8148s0006, Araha.8439s0002, Araha.8614s0009, Araha.8674s0018, Araha.8689s0010, Araha.9006s0001, Araha.9764s0016, Araha.9810s0003, Araha.9925s0005, Araha.9950s0004
